RNA polymerase in Acidothermaceae bacterium B102

Genome GCA_033097465.1 (Actinomycetota); 7 of 16 orthologous groups present.

- RpoA, DNA-directed RNA polymerase, alpha subunit/40 kD subunit (COG0202): acdb102_07730 (BEP12462.1, 340 aa)
- RpoB, DNA-directed RNA polymerase, beta subunit/140 kD subunit (COG0085): acdb102_08090 (BEP12498.1, 1146 aa)
- RpoC, DNA-directed RNA polymerase, beta' subunit/160 kD subunit (COG0086): acdb102_08080 (BEP12497.1, 1313 aa)
- RpoD, DNA-directed RNA polymerase, sigma subunit (sigma70/sigma32) (COG0568): acdb102_35170 (BEP15206.1, 388 aa), acdb102_45940 (BEP16283.1, 477 aa)
- RpoE, DNA-directed RNA polymerase specialized sigma subunit, sigma24 family (COG1595): acdb102_00040 (BEP11693.1, 190 aa), acdb102_01980 (BEP11887.1, 284 aa), acdb102_03020 (BEP11991.1, 206 aa), acdb102_03910 (BEP12080.1, 216 aa), acdb102_03950 (BEP12084.1, 165 aa), acdb102_04100 (BEP12099.1, 165 aa), acdb102_05530 (BEP12242.1, 177 aa), acdb102_07250 (BEP12414.1, 224 aa), acdb102_09310 (BEP12620.1, 287 aa), acdb102_09620 (BEP12651.1, 207 aa), acdb102_10000 (BEP12689.1, 167 aa), acdb102_10250 (BEP12714.1, 318 aa), acdb102_11010 (BEP12790.1, 198 aa), acdb102_12080 (BEP12897.1, 202 aa), acdb102_13690 (BEP13058.1, 165 aa), acdb102_14680 (BEP13157.1, 222 aa), acdb102_15670 (BEP13256.1, 179 aa), acdb102_16260 (BEP13315.1, 180 aa), acdb102_20580 (BEP13747.1, 171 aa), acdb102_22740 (BEP13963.1, 171 aa), acdb102_25090 (BEP14198.1, 210 aa), acdb102_25340 (BEP14223.1, 187 aa), acdb102_25910 (BEP14280.1, 181 aa), acdb102_27500 (BEP14439.1, 197 aa), acdb102_27690 (BEP14458.1, 172 aa), acdb102_27740 (BEP14463.1, 180 aa), acdb102_28210 (BEP14510.1, 222 aa), acdb102_28630 (BEP14552.1, 178 aa), acdb102_28740 (BEP14563.1, 184 aa), acdb102_29050 (BEP14594.1, 168 aa), acdb102_33450 (BEP15034.1, 162 aa), acdb102_33530 (BEP15042.1, 170 aa), acdb102_33670 (BEP15056.1, 173 aa), acdb102_33700 (BEP15059.1, 191 aa), acdb102_34610 (BEP15150.1, 179 aa), acdb102_34900 (BEP15179.1, 186 aa), acdb102_36030 (BEP15292.1, 147 aa), acdb102_38360 (BEP15525.1, 328 aa), acdb102_38490 (BEP15538.1, 209 aa), acdb102_39110 (BEP15600.1, 179 aa), acdb102_39860 (BEP15675.1, 207 aa), acdb102_42090 (BEP15898.1, 145 aa), acdb102_42490 (BEP15938.1, 170 aa), acdb102_44570 (BEP16146.1, 171 aa), acdb102_45800 (BEP16269.1, 183 aa), acdb102_46180 (BEP16307.1, 333 aa), acdb102_46690 (BEP16358.1, 179 aa), acdb102_48200 (BEP16509.1, 173 aa)
- RpoZ, DNA-directed RNA polymerase, subunit K/omega (COG1758): acdb102_43340 (BEP16023.1, 87 aa)
- FliA, DNA-directed RNA polymerase specialized sigma subunit (COG1191): acdb102_01580 (BEP11847.1, 298 aa), acdb102_33760 (BEP15065.1, 274 aa), acdb102_48470 (BEP16536.1, 304 aa)
Not found in this genome: RpoE (COG3343), RpoEps (COG5503), RpoF (COG1460), RpoN (COG1508), RPB5 (COG2012), RPB7 (COG1095), RPB9 (COG1594), RPB11 (COG1761), RPC10 (COG1996)
